Bacterial invasion of epithelial cells - Ovis canadensis (bighorn sheep)
KEGG pathway ocan05100
Organism: Ovis canadensis (bighorn sheep) (Eukaryotes > Animals > Mammals > Artiodactyla)
Genes are placed on KEGG's reference pathway by orthology. The organism may not use every step.
Only part of this genome's gene assignments is listed here.
Class: Human Diseases > Infectious disease: bacterial

Interactions and regulation (reference wiring, genes placed by orthology):
* Key: -> activation, -| inhibition, => induced expression, =| repressed expression, --- binding, -+- dissociation, ..> indirect effect, -/- lost interaction, ... state change.
* 138418630 [CDH1] -> CTNNB1
* CTNNB1 is linked to CTNNA3/CTNNA2/CTNNA1 (relation type not given)
* CBL ubiquitinates MET
* MET phosphorylates GAB1
* GAB1 -> PIK3R1 group (PIK3R1, PIK3R2, PIK3R3, PIK3CD, PIK3CA, PIK3CB); CRKL/CRK
* PIK3R1 group -> CDC42
* CDC42 -> WASL
* WASL -> ACTR3 group (ACTR3, ACTR3B, ARPC5, ARPC3, ARPC1A, ARPC1B, ARPC2)
* ACTR3 group -> ACTG1/ACTB
* SRC -> HCLS1/CTTN; PTK2
* HCLS1/CTTN -> DNM3/DNM1
* FN1 -> ITGA5/ITGB1
* ITGA5/ITGB1 -> ILK
* ILK phosphorylates PXN
* PXN -> ACTG1/ACTB
* RHOG/138930320 [RHOG] -> ELMO1/ELMO3
* RHOA -> ACTG1/ACTB
* VCL -> ACTG1/ACTB

Genes:
* PIK3CD (138416502): phosphatidylinositol-4,5-bisphosphate 3-kinase catalytic subunit alpha/beta/delta [K00922; EC 2.7.1.153]
* PIK3CA (138423491): phosphatidylinositol-4,5-bisphosphate 3-kinase catalytic subunit alpha/beta/delta [K00922; EC 2.7.1.153]
* PIK3CB (138425832): phosphatidylinositol-4,5-bisphosphate 3-kinase catalytic subunit alpha/beta/delta [K00922; EC 2.7.1.153]
* DNM3 (138416465): dynamin 1/3 [K01528; EC 3.6.5.5]
* DNM1 (138435428): dynamin 1/3 [K01528; EC 3.6.5.5]
* CTNNB1 (138424209): catenin beta 1 [K02105]
* PIK3R1 (138421834): phosphoinositide-3-kinase regulatory subunit alpha/beta/delta [K02649]
* PIK3R2 (138440105): phosphoinositide-3-kinase regulatory subunit alpha/beta/delta [K02649]
* PIK3R3 (138440360): phosphoinositide-3-kinase regulatory subunit alpha/beta/delta [K02649]
* CDC42 (138434430): cell division control protein 42 [K04393]
* CRKL (138422882): C-crk adapter molecule crk [K04438]
* CRK (138447350): C-crk adapter molecule crk [K04438]
* RHOA (138424876): Ras homolog gene family, member A [K04513]
* CLTB (138440306): clathrin light chain B [K04645]
* CLTC (138447176): clathrin heavy chain [K04646]
* CBL (138420750): E3 ubiquitin-protein ligase CBL [K04707; EC 2.3.2.27]
* MET (138439316): proto-oncogene tyrosine-protein kinase Met [K05099; EC 2.7.10.1]
* 138418630: cadherin 1, type 1, E-cadherin [K05689]
* CTNNA3 (138430065): catenin alpha [K05691]
* CTNNA2 (138436841): catenin alpha [K05691]
* CTNNA1 (138441340): catenin alpha [K05691]
* ACTG1 (138414465): actin beta/gamma 1 [K05692]
* ACTB (138428999): actin beta/gamma 1 [K05692]
* VCL (138430170): vinculin [K05700]
* SRC (138417162): tyrosine-protein kinase Src [K05704; EC 2.7.10.2]
* FN1 (138432867): fibronectin 1 [K05717]
* ITGB1 (138417377): integrin beta 1 [K05719]
* PTK2 (138446144): focal adhesion kinase 1 [K05725; EC 2.7.10.2]
* ARPC5 (138416673): actin related protein 2/3 complex, subunit 5 [K05754]
* ARPC3 (138422651): actin related protein 2/3 complex, subunit 3 [K05756]
* ARPC1A (138429044): actin related protein 2/3 complex, subunit 1A/1B [K05757]
* ARPC1B (138429566): actin related protein 2/3 complex, subunit 1A/1B [K05757]
* ARPC2 (138434191): actin related protein 2/3 complex, subunit 2 [K05758]
* PXN (138422745): paxillin [K05760]
* HCLS1 (138421083): cortactin [K06106]
* CTTN (138426570): cortactin [K06106]
* ILK (138421214): integrin-linked kinase [K06272; EC 2.7.11.1]
* CAV1 (138439322): caveolin 1 [K06278]
* SHC1 (138433234): SHC-transforming protein 1 [K06279]
* ITGA5 (138437269): integrin alpha 5 [K06484]
* RHOG (138420580): Ras homolog gene family, member G [K07863]
* 138930320: Ras homolog gene family, member G [K07863]
* GAB1 (138422198): GRB2-associated-binding protein 1 [K09593]
* ELMO1 (138439352): engulfment and cell motility protein 1 [K12366]
* CAV2 (138438803): caveolin 2 [K12958]
* CAV3 (138424734): caveolin 3 [K12959]
* SHC2 (138440337): SHC-transforming protein 2 [K17447]
* SHC3 (138433278): SHC-transforming protein 3 [K17448]
* SHC4 (138443713): SHC-transforming protein 4 [K17449]
* ACTR3 (138434016): actin-related protein 3 [K18584]
* ACTR3B (138439664): actin-related protein 3 [K18584]
* ELMO3 (138418614): engulfment and cell motility protein 3 [K19241]
* WASL (138439468): neural Wiskott-Aldrich syndrome protein [K23612]
